CTP biosynthesis via de novo pathway in Veillonella montpellierensis DNF00314

Class: Pyrimidine metabolism. Proteins placed by automatic annotation (unreviewed entries).

Sub-pathway: UDP from UMP (UMPK route)
Step 1 of 1: UMP kinase (EC 2.7.4.22). Genes: pyrH (HMPREF0872_01100, A0A096AM94)
  UMP + ATP = UDP + ADP [RHEA:24400]

Sub-pathway: CTP from UDP
Step 2 of 2: CTP synthase (glutamine hydrolyzing) (EC 6.3.4.2). Genes: pyrG (HMPREF0872_05795, A0A096BWT2)
  UTP + L-glutamine + ATP + H2O = CTP + L-glutamate + ADP + phosphate + 2 H(+) [RHEA:26426]
  UTP + NH4(+) + ATP = CTP + ADP + phosphate + 2 H(+) [RHEA:16597]
  L-glutamine + H2O = L-glutamate + NH4(+) [RHEA:15889]
